DUMP biosynthesis in Bradyrhizobium cajani

Class: Pyrimidine metabolism. Proteins placed by automatic annotation (unreviewed entries).

Sub-pathway: dUMP from dCTP (dUTP route)
Step 2 of 2: dUTP diphosphatase (EC 3.6.1.23). Genes: dut (GPL20_30520, A0A844TIG5)
  dUTP + H2O = dUMP + diphosphate + H(+) [RHEA:10248]
